Glycolysis in Fusarium vanettenii 77-13-4

Class: Carbohydrate degradation. Proteins placed by automatic annotation (unreviewed entries).

Sub-pathway: D-glyceraldehyde 3-phosphate and glycerone phosphate from D-glucose
Step 1 of 4: hexokinase (EC 2.7.1.1). Genes: hxk1 (NECHADRAFT_105821, C7YHA2)
  a D-hexose + ATP = a D-hexose 6-phosphate + ADP + H(+) [RHEA:22740]
  D-fructose + ATP = D-fructose 6-phosphate + ADP + H(+) [RHEA:16125]
Step 2 of 4: glucose-6-phosphate isomerase (EC 5.3.1.9). Genes: gpi1 (NECHADRAFT_123412, C7YV89)
  alpha-D-glucose 6-phosphate = beta-D-fructose 6-phosphate [RHEA:11816]
Step 3 of 4: 6-phosphofructokinase (EC 2.7.1.11). Genes: pfk1 (NECHADRAFT_58461, C7Z538)
  beta-D-fructose 6-phosphate + ATP = beta-D-fructose 1,6-bisphosphate + ADP + H(+) [RHEA:16109]
Step 4 of 4: fructose-bisphosphate aldolase (EC 4.1.2.13). Genes: NECHADRAFT_50779 (C7Z1V8), NECHADRAFT_87406 (C7ZEC6), NECHADRAFT_37148 (C7ZFD6), fba1 (NECHADRAFT_69951, C7ZKV0), NECHADRAFT_88678 (C7ZLH4), NECHADRAFT_50074 (C7ZNZ3)
  beta-D-fructose 1,6-bisphosphate = D-glyceraldehyde 3-phosphate + dihydroxyacetone phosphate [RHEA:14729]

Sub-pathway: D-glyceraldehyde 3-phosphate from glycerone phosphate
Step 1 of 1: triose-phosphate isomerase (EC 5.3.1.1). Genes: tpi1 (NECHADRAFT_123141, C7YNR6), nec52677 (NECHADRAFT_105884, C7Z6D9)
  D-glyceraldehyde 3-phosphate = dihydroxyacetone phosphate [RHEA:18585]

Sub-pathway: pyruvate from D-glyceraldehyde 3-phosphate
Step 1 of 5: glyceraldehyde-3-phosphate dehydrogenase (phosphorylating) (EC 1.2.1.12); glyceraldehyde-3-phosphate dehydrogenase (NAD(P)(+)) (phosphorylating) (EC 1.2.1.59). Genes: gpd1 (NECHADRAFT_59877, C7YPH8)
  D-glyceraldehyde 3-phosphate + phosphate + NAD(+) = (2R)-3-phospho-glyceroyl phosphate + NADH + H(+) [RHEA:10300]
Step 3 of 5: phosphoglycerate mutase (2,3-diphosphoglycerate-dependent) (EC 5.4.2.11); phosphoglycerate mutase (2,3-diphosphoglycerate-independent) (EC 5.4.2.12). Genes: NECHADRAFT_104057 (C7YPV9)
  (2R)-2-phosphoglycerate = (2R)-3-phosphoglycerate [RHEA:15901]
Step 4 of 5: phosphopyruvate hydratase (EC 4.2.1.11). Genes: NECHADRAFT_90528 (C7YJG0), NECHADRAFT_31416 (C7YJZ0)
  (2R)-2-phosphoglycerate = phosphoenolpyruvate + H2O [RHEA:10164]
Step 5 of 5: pyruvate kinase (EC 2.7.1.40). Genes: NECHADRAFT_71566 (C7ZDA0)
  pyruvate + ATP = phosphoenolpyruvate + ADP + H(+) [RHEA:18157]

Not placed at a step:
Other members. Genes: glk1 (NECHADRAFT_36746, C7YM02), NECHADRAFT_91891 (C7YM62), NECHADRAFT_32168 (C7Z4F3)
